# Integrated stress response (ISR) signaling pathway - Actinoplanes missouriensis
KEGG pathway ams04156
Organism: Actinoplanes missouriensis (Prokaryotes > Bacteria > Actinomycetota > Actinoplanes)
Genes are placed on KEGG's reference pathway by orthology. The organism may not use every step.
Class: Cellular Processes > Cell growth and death

Genes
AMIS_220: putative heat shock protein Hsp90-family [K04079]
AMIS_50800: putative heat shock protein Hsp90-family [K04079]
AMIS_91120: tRNA-Met [K14230]
AMIS_91240: tRNA-Met [K14230]
AMIS_91290: tRNA-Met [K14230]
AMIS_91470: tRNA-Met [K14230]
AMIS_91480: tRNA-Met [K14230]
dnaK (AMIS_830): putative heat shock protein 70 [K04043]
AMIS_6760: putative chaperonin GroEL [K04077; EC 5.6.1.7]
AMIS_77060: putative chaperonin GroEL [K04077; EC 5.6.1.7]
